Organism: Ananas comosus
Source: MapMan bin assignment (PLAZA 5.0)

Genes assigned to this bin (1):
- Aco012870

MapMan bin: Protein biosynthesis > organelle machinery > plastidial ribosome > large ribosomal subunit proteome > component psRPL19
Identifier: 17.7.2.1.17
Parent bin: Protein biosynthesis > organelle machinery > plastidial ribosome > large ribosomal subunit proteome
